# AALP_AA5G046700 targets

Organism: Arabis alpina
Source: PlantRegMap
Method: promoter motif matches that lie in conserved elements or pass the FunTFBS conservation filter

Targets with a functional binding site (FunTFBS) (22):
AALP_AA6G026100, AALP_AA3G260400, AALP_AA6G162300, AALP_AA1G278100, AALP_AA1G034400, AALP_AA1G167000, AALP_AA5G109400, AALP_AA2G143300, AALP_AA1G129600, AALP_AA7G058000, AALP_AA6G352500, AALP_AA3G020500, AALP_AA6G197800, AALP_AA3G096300, AALP_AA7G061600, AALP_AA3G020400, AALP_AA1G205200, AALP_AA7G094500, AALP_AA5G213400, AALP_AAs45595U000100, AALP_AA3G198800, AALP_AA7G232900

Targets with a motif in a conserved element (65):
AALP_AA1G261600, AALP_AA5G020500, AALP_AA5G005200, AALP_AA6G101500, AALP_AA7G089800, AALP_AA7G197900, AALP_AA1G348700, AALP_AA6G038500, AALP_AA1G214400, AALP_AA6G057300, AALP_AA7G082700, AALP_AA7G056500, AALP_AA1G089500, AALP_AA6G141000, AALP_AA4G233400, AALP_AA3G020200, AALP_AA8G478600, AALP_AA7G230100, AALP_AA5G141800, AALP_AA8G414100, AALP_AA8G129100, AALP_AA8G439900, AALP_AA1G219600, AALP_AAs57304U000200, AALP_AA8G505500,
AALP_AA3G143800, AALP_AA5G049300, AALP_AA2G108000, AALP_AA3G040800, AALP_AA4G251400, AALP_AA6G105400, AALP_AA8G095300, AALP_AA5G273000, AALP_AA1G133400, AALP_AA8G352800, AALP_AA6G255800, AALP_AA3G013600, AALP_AA1G189000, AALP_AA1G007700, AALP_AA3G175600, AALP_AA4G045600, AALP_AA5G168300, AALP_AA4G108100, AALP_AA5G253000, AALP_AA3G126100, AALP_AA7G072400, AALP_AA7G211800, AALP_AA6G143500, AALP_AA8G439800, AALP_AA4G180400,
AALP_AA7G031000, AALP_AA1G019700, AALP_AA6G182600, AALP_AA1G299800, AALP_AA8G341900, AALP_AA8G101500, AALP_AA3G051700, AALP_AA4G168100, AALP_AA7G103800, AALP_AA3G263000, AALP_AA7G101200, AALP_AA3G320900, AALP_AA7G262300, AALP_AA2G064700, AALP_AA7G247700
